Glutathione biosynthesis in Bartonella kosoyi

Class: Sulfur metabolism. Proteins placed by automatic annotation (unreviewed entries).

Sub-pathway: glutathione from L-cysteine and L-glutamate
Step 2 of 2: glutathione synthase (EC 6.3.2.3). Genes: gshB (D1093_02530, A0A5B9CVJ4)
  gamma-L-glutamyl-L-cysteine + glycine + ATP = glutathione + ADP + phosphate + H(+) [RHEA:13557]
